A KEGG organism pathway
Organism: Cercocebus atys (sooty mangabey) (Eukaryotes > Animals > Mammals > Primates) (part 2 of 2)
The steps and any description are KEGG's general ones. This genome's genes are matched to them by orthology.

## Genes
105576651: NADH dehydrogenase [ubiquinone] 1 alpha subcomplex subunit 3 [K03947]
NDUFA3 (105595659): NADH dehydrogenase [ubiquinone] 1 alpha subcomplex subunit 3 isoform X1 [K03947]
COXFA4L2 (105587266): NADH dehydrogenase [ubiquinone] 1 alpha subcomplex subunit 4-like 2 [K03948]
COXFA4 (105589594): cytochrome c oxidase subunit NDUFA4 [K03948]
105583580: NADH dehydrogenase [ubiquinone] 1 alpha subcomplex subunit 5-like isoform X1 [K03949]
105598134: NADH dehydrogenase [ubiquinone] 1 alpha subcomplex subunit 5-like isoform X1 [K03949]
NDUFA5 (105598509): NADH dehydrogenase [ubiquinone] 1 alpha subcomplex subunit 5 [K03949]
NDUFA6 (105572148): NADH dehydrogenase [ubiquinone] 1 alpha subcomplex subunit 6 [K03950]
NDUFA7 (105593821): NADH dehydrogenase [ubiquinone] 1 alpha subcomplex subunit 7 [K03951]
NDUFA8 (105600033): NADH dehydrogenase [ubiquinone] 1 alpha subcomplex subunit 8 isoform X1 [K03952]
NDUFA9 (105582997): NADH dehydrogenase [ubiquinone] 1 alpha subcomplex subunit 9, mitochondrial isoform X1 [K03953]
NDUFA10 (105577713): NADH dehydrogenase [ubiquinone] 1 alpha subcomplex subunit 10, mitochondrial isoform X1 [K03954]
105581958: acyl carrier protein, mitochondrial [K03955]
105584063: acyl carrier protein, mitochondrial-like [K03955]
NDUFAB1 (105586149): acyl carrier protein, mitochondrial [K03955]
NDUFA11 (105591845): NADH dehydrogenase [ubiquinone] 1 alpha subcomplex subunit 11 isoform X1 [K03956]
NDUFB1 (105596585): LOW QUALITY PROTEIN: NADH dehydrogenase [ubiquinone] 1 beta subcomplex subunit 1 [K03957]
NDUFB2 (105589670): NADH dehydrogenase [ubiquinone] 1 beta subcomplex subunit 2, mitochondrial isoform X1 [K03958]
NDUFB3 (105580028): NADH dehydrogenase [ubiquinone] 1 beta subcomplex subunit 3 isoform X1 [K03959]
105586631: NADH dehydrogenase [ubiquinone] 1 beta subcomplex subunit 3-like [K03959]
NDUFB4 (105589747): NADH dehydrogenase [ubiquinone] 1 beta subcomplex subunit 4 [K03960]
NDUFB5 (105597722): NADH dehydrogenase [ubiquinone] 1 beta subcomplex subunit 5, mitochondrial isoform X1 [K03961]
NDUFB6 (105590093): NADH dehydrogenase [ubiquinone] 1 beta subcomplex subunit 6 [K03962]
NDUFB7 (105601592): NADH dehydrogenase [ubiquinone] 1 beta subcomplex subunit 7 [K03963]
NDUFB8 (105581934): NADH dehydrogenase [ubiquinone] 1 beta subcomplex subunit 8, mitochondrial [K03964]
NDUFB9 (105598708): NADH dehydrogenase [ubiquinone] 1 beta subcomplex subunit 9 [K03965]
NDUFB10 (105573646): NADH dehydrogenase [ubiquinone] 1 beta subcomplex subunit 10 [K03966]
NDUFC1 (105580800): NADH dehydrogenase [ubiquinone] 1 subunit C1, mitochondrial [K03967]
NDUFC2 (105578690): NADH dehydrogenase [ubiquinone] 1 subunit C2 [K03968]
CHRM1 (105577528): muscarinic acetylcholine receptor M1 [K04129]
CHRM3 (105574914): muscarinic acetylcholine receptor M3 [K04131]
CHRM5 (105600623): muscarinic acetylcholine receptor M5 [K04133]
GPR37 (105598520): prosaposin receptor GPR37 [K04243]
PPP3CA (105571365): serine/threonine-protein phosphatase 2B catalytic subunit alpha isoform isoform X1 [K04348; EC 3.1.3.16]
PPP3CC (105579229): serine/threonine-protein phosphatase 2B catalytic subunit gamma isoform isoform X1 [K04348; EC 3.1.3.16]
PPP3CB (105597329): serine/threonine-protein phosphatase 2B catalytic subunit beta isoform isoform X1 [K04348; EC 3.1.3.16]
BDNF (105572781): brain-derived neurotrophic factor isoform X1 [K04355]
BRAF (105589671): serine/threonine-protein kinase B-raf isoform X1 [K04365; EC 2.7.11.1]
RAF1 (105585803): RAF proto-oncogene serine/threonine-protein kinase isoform X1 [K04366; EC 2.7.11.1]
MAP2K1 (105601165): dual specificity mitogen-activated protein kinase kinase 1 [K04368; EC 2.7.12.2]
MAP2K2 (105591800): dual specificity mitogen-activated protein kinase kinase 2 isoform X1 [K04369; EC 2.7.12.2]
MAPK1 (105598233): mitogen-activated protein kinase 1 [K04371; EC 2.7.11.24]
MAPK3 (105598850): mitogen-activated protein kinase 3 [K04371; EC 2.7.11.24]
ATF4 (105572871): cyclic AMP-dependent transcription factor ATF-4 [K04374]
MAPT (105585777): microtubule-associated protein tau isoform X1 [K04380]
105589886: microtubule-associated protein tau-like [K04380]
IL1A (105591122): interleukin-1 alpha isoform X1 [K04383]
AXIN2 (105573034): axin-2 isoform X1 [K04385]
FASLG (105597557): tumor necrosis factor ligand superfamily member 6 [K04389]
FAS (105587157): tumor necrosis factor receptor superfamily member 6 [K04390]
RAC1 (105584356): ras-related C3 botulinum toxin substrate 1 isoform X1 [K04392]
CASP7 (105577913): caspase-7 isoform X1 [K04397; EC 3.4.22.60]
CASP8 (105580035): caspase-8 [K04398; EC 3.4.22.61]
CASP9 (105599419): caspase-9 isoform X1 [K04399; EC 3.4.22.62]
MAP3K10 (105597970): mitogen-activated protein kinase kinase kinase 10 [K04418; EC 2.7.11.25]
MAP3K5 (105600400): mitogen-activated protein kinase kinase kinase 5 isoform X1 [K04426; EC 2.7.11.25]
MAP2K7 (105589128): dual specificity mitogen-activated protein kinase kinase 7 isoform X1 [K04431; EC 2.7.12.2]
MAP2K3 (105593750): dual specificity mitogen-activated protein kinase kinase 3 isoform X1 [K04432; EC 2.7.12.2]
MAP2K6 (105577799): dual specificity mitogen-activated protein kinase kinase 6 isoform X1 [K04433; EC 2.7.12.2]
MAPK10 (105576775): mitogen-activated protein kinase 10 isoform X1 [K04440; EC 2.7.11.24]
MAPK9 (105590417): mitogen-activated protein kinase 9 isoform X1 [K04440; EC 2.7.11.24]
MAPK8 (105591436): mitogen-activated protein kinase 8 isoform X1 [K04440; EC 2.7.11.24]
MAPK11 (105586882): mitogen-activated protein kinase 11 [K04441; EC 2.7.11.24]
MAPK12 (105586884): mitogen-activated protein kinase 12 isoform X1 [K04441; EC 2.7.11.24]
MAPK13 (105592690): mitogen-activated protein kinase 13 isoform X1 [K04441; EC 2.7.11.24]
MAPK14 (105592727): mitogen-activated protein kinase 14 isoform X1 [K04441; EC 2.7.11.24]
DDIT3 (105587252): DNA damage-inducible transcript 3 protein [K04452]
PSEN1 (105599553): presenilin-1 isoform X1 [K04505; EC 3.4.23.-]
CAMK2D (105571464): calcium/calmodulin-dependent protein kinase type II subunit delta isoform X1 [K04515; EC 2.7.11.17]
CAMK2A (105589879): calcium/calmodulin-dependent protein kinase type II subunit alpha isoform X1 [K04515; EC 2.7.11.17]
CAMK2B (105596908): calcium/calmodulin-dependent protein kinase type II subunit beta isoform X1 [K04515; EC 2.7.11.17]
CAMK2G (105597344): calcium/calmodulin-dependent protein kinase type II subunit gamma isoform X1 [K04515; EC 2.7.11.17]
IL1B (105591123): interleukin-1 beta [K04519]
APP (105571836): amyloid beta A4 protein isoform X1 [K04520]
PSEN2 (105576920): presenilin-2 isoform X1 [K04522; EC 3.4.23.-]
SNCA (105576732): alpha-synuclein [K04528]
HTT (105585458): huntingtin [K04533]
UBE2L3 (105598241): ubiquitin-conjugating enzyme E2 L3 [K04552; EC 2.3.2.23]
UBE2L6 (105600792): ubiquitin/ISG15-conjugating enzyme E2 L6 [K04553; EC 2.3.2.23]
UBE2J2 (105572435): ubiquitin-conjugating enzyme E2 J2 isoform X1 [K04554; EC 2.3.2.23]
UBE2G2 (105575539): ubiquitin-conjugating enzyme E2 G2 isoform X1 [K04555; EC 2.3.2.23]
PRKN (105594235): E3 ubiquitin-protein ligase parkin [K04556; EC 2.3.2.31]
SEPTIN5 (105601287): septin-5 isoform X1 [K04557]
SNCAIP (105599671): synphilin-1 [K04558]
HIP1 (105593369): huntingtin interacting protein 1 [K04559]
STX1A (105593358): syntaxin 1A [K04560]
SOD1 (105575354): superoxide dismutase [Cu-Zn] [K04565; EC 1.15.1.1]
CCS (105577383): copper chaperone for superoxide dismutase isoform X1 [K04569]
BCL2L1 (105582236): bcl-2-like protein 1 isoform X1 [K04570]
NEFL (105579194): neurofilament light polypeptide [K04572]
NEFM (105579195): neurofilament medium polypeptide isoform X1 [K04573]
NEFH (105575700): LOW QUALITY PROTEIN: neurofilament heavy polypeptide [K04574]
ALS2 (105580049): alsin isoform X1 [K04575]
GRM1 (105588798): metabotropic glutamate receptor 1 isoform X1 [K04603]
GRM5 (105592965): metabotropic glutamate receptor 5 isoform X1 [K04604]
GNAQ (105584209): guanine nucleotide-binding protein G(q) subunit alpha [K04634]
IFT57 (105600911): intraflagellar transport protein 57 [K04638]
HAP1 (105579723): LOW QUALITY PROTEIN: huntingtin-associated protein 1 [K04647]
DCTN1 (105596855): dynactin subunit 1 isoform X1 [K04648]
BID (105591256): BH3-interacting domain death agonist isoform X1 [K04726]
RELA (105577432): transcription factor p65 isoform X1 [K04735]
105588760: caspase-12 [K04741; EC 3.4.22.-]
CHRNA7 (105600294): neuronal acetylcholine receptor subunit alpha-7 isoform X1 [K04809]
CACNA1B (105580650): voltage-dependent N-type calcium channel subunit alpha-1B isoform X1 [K04849]
CACNA1C (105582968): voltage-dependent L-type calcium channel subunit alpha-1C isoform X1 [K04850]
CACNA1D (105585586): voltage-dependent L-type calcium channel subunit alpha-1D isoform X1 [K04851]
CACNA1F (105573107): voltage-dependent L-type calcium channel subunit alpha-1F isoform X1 [K04853]
CACNA1S (105575216): voltage-dependent L-type calcium channel subunit alpha-1S isoform X1 [K04857]
ITPR1 (105585726): LOW QUALITY PROTEIN: inositol 1,4,5-trisphosphate receptor type 1 [K04958]
ITPR2 (105601409): inositol 1,4,5-trisphosphate receptor type 2 isoform X1 [K04959]
ITPR3 (105593244): LOW QUALITY PROTEIN: inositol 1,4,5-trisphosphate receptor type 3 [K04960]
RYR1 (105594519): ryanodine receptor 1 isoform X1 [K04961]
RYR2 (105574977): LOW QUALITY PROTEIN: ryanodine receptor 2 [K04962]
RYR3 (105600621): ryanodine receptor 3 isoform X1 [K04963]
TRPC3 (105571517): short transient receptor potential channel 3 isoform X1 [K04966]
SLC6A3 (105600707): solute carrier family 6 (neurotransmitter transporter, dopamine) member 3 [K05036]
TNFRSF1B (105580845): tumor necrosis factor receptor superfamily member 1B [K05141]
GRIA1 (105589917): glutamate receptor 1 isoform X1 [K05197]
GRIA2 (105597886): glutamate receptor 2 isoform X1 [K05198]
GRIA3 (105586308): glutamate receptor 3 isoform X1 [K05199]
GRIA4 (105588750): glutamate receptor 4 isoform X1 [K05200]
GRIN1 (105580611): glutamate receptor ionotropic, NMDA 1 isoform X1 [K05208]
GRIN2A (105572154): glutamate receptor ionotropic, NMDA 2A [K05209]
GRIN2B (105585127): glutamate receptor ionotropic, NMDA 2B isoform X1 [K05210]
GRIN2C (105577760): glutamate receptor ionotropic, NMDA 2C isoform X1 [K05211]
GRIN2D (105595236): LOW QUALITY PROTEIN: glutamate receptor ionotropic, NMDA 2D [K05212]
IL6 (105595383): interleukin-6 isoform X1 [K05405]
TBK1 (105600541): serine/threonine-protein kinase TBK1 isoform X1 [K05410; EC 2.7.11.10]
CSF1 (105594352): macrophage colony-stimulating factor 1 isoform X1 [K05453]
UCHL1 (105584822): ubiquitin carboxyl-terminal hydrolase isozyme L1 [K05611; EC 3.4.19.12]
PRNP (105582120): prion protein [K05634]
PARK7 (105580915): protein deglycase DJ-1 isoform X1 [K05687; EC 3.5.1.124]
PINK1 (105595041): serine/threonine-protein kinase PINK1, mitochondrial [K05688; EC 2.7.11.1]
ATP2A2 (105573204): sarcoplasmic/endoplasmic reticulum calcium ATPase 2 isoform X1 [K05853; EC 7.2.2.10]
ATP2A3 (105583745): sarcoplasmic/endoplasmic reticulum calcium ATPase 3 isoform X1 [K05853; EC 7.2.2.10]
ATP2A1 (105599777): sarcoplasmic/endoplasmic reticulum calcium ATPase 1 [K05853; EC 7.2.2.10]
PLCB2 (105574260): 1-phosphatidylinositol 4,5-bisphosphate phosphodiesterase beta-2 [K05858; EC 3.1.4.11]
PLCB3 (105577494): 1-phosphatidylinositol 4,5-bisphosphate phosphodiesterase beta-3 isoform X1 [K05858; EC 3.1.4.11]
PLCB4 (105582089): 1-phosphatidylinositol 4,5-bisphosphate phosphodiesterase beta-4 isoform X1 [K05858; EC 3.1.4.11]
PLCB1 (105582092): 1-phosphatidylinositol 4,5-bisphosphate phosphodiesterase beta-1 [K05858; EC 3.1.4.11]
VDAC1 (105599763): LOW QUALITY PROTEIN: voltage-dependent anion-selective channel protein 1 [K05862]
SLC25A6 (105574783): ADP/ATP translocase 3 [K05863]
SLC25A31 (105587427): ADP/ATP translocase 4 [K05863]
SLC25A4 (105594248): ADP/ATP translocase 1 [K05863]
SLC25A5 (105598386): ADP/ATP translocase 2 [K05863]
PPID (105597876): peptidyl-prolyl cis-trans isomerase D [K05864; EC 5.2.1.8]
MFN2 (105580849): mitofusin 2 [K06030; EC 3.6.5.-]
PPP3R1 (105576501): calcineurin subunit B type 1 isoform X1 [K06268]
PPP3R2 (105593014): calcineurin subunit B type 2 [K06268]
ADRM1 (105592361): proteasomal ubiquitin receptor ADRM1 isoform X1 [K06691]
PSMD9 (105590975): 26S proteasome non-ATPase regulatory subunit 9 [K06693]
MTOR (105580870): serine/threonine-protein kinase mTOR isoform X1 [K07203; EC 2.7.11.1]
105571676: tubulin alpha-3 chain isoform X1 [K07374]
TUBA3E (105574111): LOW QUALITY PROTEIN: tubulin alpha-3E chain [K07374]
105580387: LOW QUALITY PROTEIN: tubulin alpha-1C chain-like [K07374]
105580388: tubulin alpha-1B chain [K07374]
105587029: tubulin alpha-4A chain isoform X1 [K07374]
TUBA8 (105591250): tubulin alpha-8 chain isoform X1 [K07374]
TUBAL3 (105597442): tubulin alpha chain-like 3 [K07374]
105577167: tubulin beta-8 chain-like [K07375]
105580625: tubulin beta chain [K07375]
TUBB4B (105580626): tubulin beta-4B chain [K07375]
105580651: LOW QUALITY PROTEIN: tubulin beta-8 chain-like [K07375]
105581289: tubulin beta-8 chain [K07375]
TUBB1 (105585313): tubulin beta-1 chain [K07375]
TUBB4A (105591865): tubulin beta-4A chain [K07375]
105593855: LOW QUALITY PROTEIN: tubulin beta-8 chain-like [K07375]
TUBB3 (105595229): tubulin beta-3 chain [K07375]
TUBB2A (105596432): tubulin beta-2A chain [K07375]
105596434: tubulin beta-2B chain isoform X1 [K07375]
TUBB6 (105598939): tubulin beta-6 chain isoform X1 [K07375]
TUBB (105600022): tubulin beta chain isoform X1 [K07375]
105600115: LOW QUALITY PROTEIN: tubulin beta-8 chain-like [K07375]
105601184: tubulin gamma chain-like [K07375]
PRPH (105580386): peripherin isoform X1 [K07607]
KRAS (105585038): GTPase KRas isoform X1 [K07827]
NRAS (105596344): GTPase NRas isoform X1 [K07828]
RAB1A (105576478): ras-related protein Rab-1A isoform X1 [K07874]
RAB5A (105578300): ras-related protein Rab-5A [K07887]
RAB8A (105571314): ras-related protein Rab-8A [K07901]
RAB39B (105573755): ras-related protein Rab-39B [K07925]
NOX1 (105592050): NADPH oxidase 1 isoform X1 [K08008]
ULK2 (105593728): serine/threonine-protein kinase ULK2 isoform X1 [K08269; EC 2.7.11.1]
ATG13 (105592799): autophagy-related protein 13 isoform X1 [K08331]
PIK3R4 (105578339): phosphoinositide 3-kinase regulatory subunit 4 isoform X1 [K08333; EC 2.7.11.1]
BECN2 (105574934): beclin-2 [K08334]
BECN1 (105579690): beclin-1 isoform X1 [K08334]
HTRA2 (105596870): serine protease HTRA2, mitochondrial isoform X1 [K08669; EC 3.4.21.108]
HSD17B10 (105576369): 3-hydroxyacyl-CoA dehydrogenase type-2 [K08683; EC 1.1.1.35, 1.1.1.178]
105571593: cytochrome c [K08738]
105588083: cytochrome c [K08738]
105589984: cytochrome c [K08738]
105590205: cytochrome c [K08738]
105595720: cytochrome c [K08738]
105597193: cytochrome c [K08738]
UBB (105571934): polyubiquitin-B [K08770]
LRRK2 (105571723): leucine-rich repeat serine/threonine-protein kinase 2 isoform X1 [K08844; EC 2.7.11.1]
ARAF (105590503): serine/threonine-protein kinase A-Raf [K08845; EC 2.7.11.1]
ERN1 (105590750): serine/threonine-protein kinase/endoribonuclease IRE1 [K08852; EC 2.7.11.1, 3.1.26.-]
EIF2AK3 (105598836): eukaryotic translation initiation factor 2-alpha kinase 3 [K08860; EC 2.7.11.1]
105574137: casein kinase I isoform alpha-like [K08957; EC 2.7.11.1]
CSNK1A1L (105587855): casein kinase I isoform alpha-like [K08957; EC 2.7.11.1]
CSNK1A1 (105589865): casein kinase I isoform alpha isoform X1 [K08957; EC 2.7.11.1]
105573173: casein kinase I isoform epsilon-like [K08960; EC 2.7.11.1]
XBP1 (105575685): LOW QUALITY PROTEIN: X-box-binding protein 1 [K09027]
ATF6 (105589230): cyclic AMP-dependent transcription factor ATF-6 alpha isoform X1 [K09054]
TRAP1 (105572090): TNF receptor-associated protein 1 [K09488]
HSPA5 (105576280): 78 kDa glucose-regulated protein [K09490; EC 5.6.1.10]
PPIF (105597387): peptidyl-prolyl cis-trans isomerase F, mitochondrial [K09565; EC 5.2.1.8]
KIF5C (105575961): kinesin heavy chain isoform 5C [K10396; EC 5.6.1.3]
KIF5A (105587250): kinesin heavy chain isoform 5A [K10396; EC 5.6.1.3]
KIF5B (105596973): kinesin-1 heavy chain [K10396; EC 5.6.1.3]
KLC2 (105577402): kinesin light chain 2 [K10407]
KLC4 (105591521): kinesin light chain 4 isoform X1 [K10407]
KLC3 (105595144): LOW QUALITY PROTEIN: kinesin light chain 3 [K10407]
KLC1 (105596749): kinesin light chain 1 isoform X1 [K10407]
DNAH14 (105576947): dynein heavy chain 14, axonemal isoform X1 [K10408]
DNAH17 (105577821): dynein heavy chain 17, axonemal [K10408]
DNAH7 (105579979): LOW QUALITY PROTEIN: dynein heavy chain 7, axonemal [K10408]
DNAH2 (105582192): dynein heavy chain 2, axonemal [K10408]
DNAH9 (105584512): dynein heavy chain 9, axonemal [K10408]
DNAH1 (105585555): dynein heavy chain 1, axonemal [K10408]
DNAH12 (105585613): dynein heavy chain 12, axonemal [K10408]
DNAH5 (105585944): dynein heavy chain 5, axonemal isoform X1 [K10408]
DNAH3 (105586871): dynein heavy chain 3, axonemal [K10408]
DNAH6 (105587632): dynein heavy chain 6, axonemal [K10408]
DNAH11 (105589517): dynein heavy chain 11, axonemal [K10408]
DNAH10 (105591018): dynein heavy chain 10, axonemal [K10408]
DNAH8 (105592310): dynein heavy chain 8, axonemal [K10408]
DNAI1 (105590058): dynein intermediate chain 1, axonemal [K10409]
DNALI1 (105594745): axonemal dynein light intermediate polypeptide 1 [K10410]
DNAL1 (105590830): dynein light chain 1, axonemal isoform X1 [K10411]
DNAL4 (105573064): dynein light chain 4, axonemal [K10412]
DCTN2 (105587256): dynactin subunit 2 isoform X1 [K10424]
DCTN3 (105590052): dynactin subunit 3 isoform X1 [K10425]
DCTN4 (105589891): dynactin subunit 4 isoform X1 [K10426]
DCTN5 (105586090): dynactin subunit 5 isoform X1 [K10427]
DCTN6 (105579138): LOW QUALITY PROTEIN: dynactin subunit 6 [K10428]
MAP1LC3C (105574935): microtubule-associated proteins 1A/1B light chain 3C [K10435]
MAP1LC3A (105582298): microtubule-associated proteins 1A/1B light chain 3A isoform X1 [K10435]
MAP1LC3B (105592330): microtubule-associated proteins 1A/1B light chain 3B [K10435]
UBE2G1 (105583688): ubiquitin-conjugating enzyme E2 G1 [K10575; EC 2.3.2.23]
UBE2J1 (105588982): ubiquitin-conjugating enzyme E2 J1 [K10578; EC 2.3.2.23]
UBA7 (105573708): ubiquitin-like modifier-activating enzyme 7 isoform X1 [K10698; EC 6.2.1.45]
VAPB (105585325): vesicle-associated membrane protein-associated protein B/C isoform X1 [K10707]
SEM1 (105592205): 26S proteasome complex subunit DSS1 isoform X1 [K10881]
DNAI2 (105577835): dynein intermediate chain 2, axonemal [K11143]
NDUFB11 (105590516): NADH dehydrogenase [ubiquinone] 1 beta subcomplex subunit 11, mitochondrial [K11351]
NDUFA12 (105573373): NADH dehydrogenase [ubiquinone] 1 alpha subcomplex subunit 12 [K11352]
NDUFA13 (105601736): NADH dehydrogenase [ubiquinone] 1 alpha subcomplex subunit 13 [K11353]
TOMM40L (105589244): mitochondrial import receptor subunit TOM40B [K11518]
TOMM40 (105595124): mitochondrial import receptor subunit TOM40 homolog [K11518]
DERL1 (105598661): derlin-1 isoform X1 [K11519]
CDK5R1 (105589385): cyclin-dependent kinase 5 activator 1 [K11716]
DLG4 (105582698): disks large homolog 4 isoform X1 [K11828]
ATXN3L (105574708): putative ataxin-3-like protein [K11863; EC 3.4.22.-]
ATXN3 (105596582): ataxin-3 isoform X1 [K11863; EC 3.4.22.-]
PTGS2 (105579902): prostaglandin G/H synthase 2 [K11987; EC 1.14.99.1]
CHMP2B (105583589): charged multivesicular body protein 2b [K12192]
TANK (105576040): TRAF family member-associated NF-kappa-B activator isoform X1 [K12650]
FUS (105599559): RNA-binding protein FUS isoform X1 [K13098]
NOS1 (105592744): LOW QUALITY PROTEIN: nitric oxide synthase, brain [K13240; EC 1.14.13.39]
NOS2 (105591502): nitric oxide synthase, inducible isoform X1 [K13241; EC 1.14.13.39]
VCP (105598108): transitional endoplasmic reticulum ATPase isoform X1 [K13525]
BAK1 (105593255): bcl-2 homologous antagonist/killer isoform X1 [K14021]
SQSTM1 (105590410): sequestosome-1 isoform X1 [K14381]
VDAC2 (105597362): voltage-dependent anion-selective channel protein 2 isoform X1 [K15040]
VDAC3 (105595755): voltage-dependent anion-selective channel protein 3 isoform X1 [K15041]
PDYN (105582173): proenkephalin B (prodynorphin) [K15840]
ACTR1A (105581884): alpha-centractin [K16575]
ACTR1B (105583701): beta-centractin [K16575]
ACTR10 (105586676): actin-related protein 10 isoform X1 [K16576]
RB1CC1 (105592129): RB1-inducible coiled-coil protein 1 isoform X1 [K17589]
ZFYVE1 (105599550): zinc finger FYVE domain-containing protein 1 [K17603]
ATG14 (105586652): beclin 1-associated autophagy-related key regulator [K17889]
ATG2A (105577472): autophagy-related protein 2 homolog A isoform X1 [K17906]
ATG2B (105596658): autophagy-related protein 2 homolog B isoform X1 [K17906]
WIPI1 (105577812): WD repeat domain phosphoinositide-interacting protein 1 [K17908]
105596945: WD repeat domain phosphoinositide-interacting protein 2-like [K17908]
WIPI2 (105598330): WD repeat domain phosphoinositide-interacting protein 2 isoform X1 [K17908]
AMBRA1 (105592798): activating molecule in BECN1-regulated autophagy protein 1 isoform X1 [K17985]
SPG11 (105588162): spatacsin isoform X1 [K19026]
PRKCB (105586076): protein kinase C beta type isoform X1 [K19662; EC 2.7.11.13]
PRKCG (105595654): protein kinase C gamma type [K19663; EC 2.7.11.13]
AGER (105574096): receptor for advanced glycosylation end products [K19722]
ATG101 (105580322): autophagy-related protein 101 [K19730]
OPTN (105573814): optineurin [K19946]
SIGMAR1 (105590050): sigma non-opioid intracellular receptor 1 isoform X1 [K20719]
MCU (105597312): calcium uniporter protein, mitochondrial isoform X1 [K20858]
NRBF2 (105581494): nuclear receptor-binding factor 2 isoform X1 [K21246]
MFN1 (105597719): mitofusin 1 [K21356; EC 3.6.5.-]
ULK1 (105591065): LOW QUALITY PROTEIN: serine/threonine-protein kinase ULK1 [K21357; EC 2.7.11.1]
CYBB (105581150): cytochrome b-245 heavy chain [K21421; EC 1.-.-.-]
NOX4 (105592967): NADPH oxidase 4 [K21423; EC 1.6.3.-]
FIG4 (105581358): polyphosphoinositide phosphatase isoform X1 [K22913; EC 3.1.3.-]
TARDBP (105580876): LOW QUALITY PROTEIN: TAR DNA-binding protein 43 [K23600]
C9orf72 (105591290): protein C9orf72 homolog isoform X1 [K23609]
WDR41 (105599184): WD repeat-containing protein 41 isoform X1 [K23610]
SMCR8 (105598217): smith-Magenis syndrome chromosomal region candidate gene 8 protein [K23611]
ATXN1 (105572574): ataxin-1 [K23616]
ATXN1L (105578525): ataxin-1 [K23616]
ATXN2 (105573187): LOW QUALITY PROTEIN: ataxin-2 [K23625]
ATXN2L (105598633): ataxin-2-like protein isoform X1 [K23625]
SPTBN2 (105577376): spectrin beta chain, non-erythrocytic 2 isoform X1 [K23932]

Name of this pathway: Pathways of neurodegeneration - multiple diseases - Cercocebus atys (sooty mangabey)
KEGG pathway caty05022
